# Ribosome - Candidatus Nucleicultrix amoebiphila
KEGG pathway naf03010
Organism: Candidatus Nucleicultrix amoebiphila (Prokaryotes > Bacteria > Alphaproteobacteria > Nucleicultrix)
Derived from the reference map by orthology, which does not show that the pathway is active here.
Class: Genetic Information Processing > Translation

## Genes
GQ61_08320: 16S ribosomal RNA [K01977]
GQ61_09325: 16S ribosomal RNA [K01977]
GQ61_08340: 23S ribosomal RNA [K01980]
GQ61_09345: 23S ribosomal RNA [K01980]
GQ61_08345: 5S ribosomal RNA [K01985]
GQ61_09350: 5S ribosomal RNA [K01985]
GQ61_07725: 30S ribosomal protein S2 [K02967]
GQ61_08570: 30S ribosomal protein S3 [K02982]
GQ61_09260: 30S ribosomal protein S4 [K02986]
GQ61_08625: 30S ribosomal protein S5 [K02988]
GQ61_08520: 30S ribosomal protein S7 [K02992]
GQ61_08610: 30S ribosomal protein S8 [K02994]
GQ61_09165: 30S ribosomal protein S9 [K02996]
rpsJ (GQ61_08535): 30S ribosomal protein S10 [K02946]
GQ61_08660: 30S ribosomal protein S11 [K02948]
GQ61_08515: 30S ribosomal protein S12 [K02950]
GQ61_08655: 30S ribosomal protein S13 [K02952]
GQ61_08605: 30S ribosomal protein S14 [K02954]
GQ61_03735: 30S ribosomal protein S15 [K02956]
GQ61_02825: 30S ribosomal protein S16 [K02959]
GQ61_08585: 30S ribosomal protein S17 [K02961]
GQ61_08560: 30S ribosomal protein S19 [K02965]
GQ61_08770: 30S ribosomal protein S20 [K02968]
GQ61_07560: 30S ribosomal protein S21 [K02970]
GQ61_08490: 50S ribosomal protein L1 [K02863]
rplB (GQ61_08555): 50S ribosomal protein L2 [K02886]
GQ61_08545: 50S ribosomal protein L4 [K02926]
GQ61_08600: 50S ribosomal protein L5 [K02931]
GQ61_08615: 50S ribosomal protein L6 [K02933]
GQ61_08495: 50S ribosomal protein L10 [K02864]
GQ61_08485: 50S ribosomal protein L11 [K02867]
GQ61_08500: 50S ribosomal protein L7 [K02935]
GQ61_09170: 50S ribosomal protein L13 [K02871]
GQ61_08590: 50S ribosomal protein L14 [K02874]
GQ61_08635: 50S ribosomal protein L15 [K02876]
GQ61_08575: 50S ribosomal protein L16 [K02878]
GQ61_08670: 50S ribosomal protein L17 [K02879]
GQ61_08620: 50S ribosomal protein L18 [K02881]
GQ61_02810: 50S ribosomal protein L19 [K02884]
rplT (GQ61_08060): 50S ribosomal protein L20 [K02887]
GQ61_08565: 50S ribosomal protein L22 [K02890]
GQ61_08550: 50S ribosomal protein L23 [K02892]
GQ61_08595: 50S ribosomal protein L24 [K02895]
GQ61_03845: hypothetical protein [K02897]
GQ61_01805: 50S ribosomal protein L27 [K02899]
GQ61_01730: 50S ribosomal protein L28 [K02902]
GQ61_08580: 50S ribosomal protein L29 [K02904]
GQ61_08630: 50S ribosomal protein L30 [K02907]
GQ61_06255: 50S ribosomal protein L31 [K02909]
GQ61_08410: 50S ribosomal protein L33 [K02913]
rpmH (GQ61_07870): 50S ribosomal protein L34 [K02914]
GQ61_08055: 50S ribosomal protein L35 [K02916]
rpmJ (GQ61_09070): 50S ribosomal protein L36 [K02919]
